D-alanine biosynthesis in Lentzea alba

Class: Amino-acid biosynthesis. Proteins placed by automatic annotation (unreviewed entries).

Sub-pathway: D-alanine from L-alanine
Step 1 of 1: alanine racemase (EC 5.1.1.1). Genes: alr (G7043_46510, A0A7C9S0D8), G7043_06695 (A0A7C9VV32)
  L-alanine = D-alanine [RHEA:20249]
